A KEGG organism pathway
Organism: Meleagris gallopavo (turkey) (Eukaryotes > Animals > Birds > Galliformes)
The steps and any description are KEGG's general ones. This genome's genes are matched to them by orthology.

Reaction sequence 1
1. L-Methionine => S-Adenosyl-L-methionine. Orthophosphate + Diphosphate + S-Adenosyl-L-methionine <=> ATP + L-Methionine + H2O (R00177, EC 2.5.1.6). Catalysed by S-adenosylmethionine synthetase: MAT2B (100541676), LOC100542503 (100542503), MAT1A (100550855), MAT2A (104916409).
2. S-Adenosyl-L-methionine => S-Adenosyl-L-homocysteine. S-Adenosyl-L-methionine + DNA cytosine <=> S-Adenosyl-L-homocysteine + 5-Methylcytosine in DNA (R04858, EC 2.1.1.37). Catalysed by DNA (cytosine-5)-methyltransferase 1: DNMT1 (104915934); DNA (cytosine-5)-methyltransferase 3: DNMT3A (100548727).
3. S-Adenosyl-L-homocysteine => L-Homocysteine. S-Adenosyl-L-homocysteine + H2O <=> Adenosine + L-Homocysteine (R00192, EC 3.13.2.1). Catalysed by adenosylhomocysteinase: AHCYL1 (100540150), AHCYL2 (100540878), AHCY (100542036).
4. L-Serine + L-Homocysteine => L-Cystathionine. L-Serine + L-Homocysteine <=> L-Cystathionine + H2O (R01290, EC 4.2.1.22). Catalysed by cystathionine beta-synthase: LOC100550886 (100550886), LOC100551038 (100551038).

Reaction sequence 2 (genes listed for only part of it)
1. L-Methionine => S-Adenosyl-L-methionine. Reaction R00177 (MAT2B, LOC100542503, MAT1A, MAT2A), as in step 1 of reaction sequence 1.
2. S-Adenosyl-L-methionine => S-Adenosylmethioninamine. S-Adenosyl-L-methionine + H+ <=> S-Adenosylmethioninamine + CO2 (R00178, EC 4.1.1.50). Catalysed by S-adenosylmethionine decarboxylase: AMD1 (100542986).
3. S-Adenosylmethioninamine => 5'-Methylthioadenosine. S-Adenosylmethioninamine + Putrescine <=> 5'-Methylthioadenosine + Spermidine (R01920, EC 2.5.1.16). Catalysed by spermidine synthase: SRM (100547344).
4. 5'-Methylthioadenosine => 5-Methylthio-D-ribose. Reaction R01401. No gene is listed for this step.
5. 5-Methylthio-D-ribose => S-Methyl-5-thio-D-ribose 1-phosphate. Reaction R04143. No gene is listed for this step.
  Alternative to steps 4-5: 5'-Methylthioadenosine => S-Methyl-5-thio-D-ribose 1-phosphate. 5'-Methylthioadenosine + Orthophosphate <=> Adenine + S-Methyl-5-thio-D-ribose 1-phosphate (R01402, EC 2.4.2.28). Catalysed by 5'-methylthioadenosine phosphorylase: MTAP (100547241), MTAP (104915359); purine-nucleoside/S-methyl-5'-thioadenosine phosphorylase / adenosine deaminase: LACC1 (100546742).
6. S-Methyl-5-thio-D-ribose 1-phosphate => S-Methyl-5-thio-D-ribulose 1-phosphate. Reaction R04420. No gene is listed for this step.
7. S-Methyl-5-thio-D-ribulose 1-phosphate => 2,3-Diketo-5-methylthiopentyl-1-phosphate. S-Methyl-5-thio-D-ribulose 1-phosphate <=> 2,3-Diketo-5-methylthiopentyl-1-phosphate + H2O (R07392, EC 4.2.1.109). Catalysed by methylthioribulose-1-phosphate dehydratase: APIP (100543872).
8. 2,3-Diketo-5-methylthiopentyl-1-phosphate => 2-Hydroxy-3-keto-5-methylthiopentenyl-1-phosphate. Reaction R07393. No gene is listed for this step.
9. 2-Hydroxy-3-keto-5-methylthiopentenyl-1-phosphate => 1,2-Dihydroxy-5-(methylthio)pent-1-en-3-one. Reaction R07394. No gene is listed for this step.
  Alternative to steps 8-9: 2,3-Diketo-5-methylthiopentyl-1-phosphate => 1,2-Dihydroxy-5-(methylthio)pent-1-en-3-one. 2,3-Diketo-5-methylthiopentyl-1-phosphate + H2O <=> 1,2-Dihydroxy-5-(methylthio)pent-1-en-3-one + Orthophosphate (R07395, EC 3.1.3.77). Catalysed by enolase-phosphatase E1: ENOPH1 (100544131).
10. 1,2-Dihydroxy-5-(methylthio)pent-1-en-3-one => 4-Methylthio-2-oxobutanoic acid. 1,2-Dihydroxy-5-(methylthio)pent-1-en-3-one + Oxygen <=> 4-Methylthio-2-oxobutanoic acid + Formate (R07364, EC 1.13.11.54). Catalysed by 1,2-dihydroxy-3-keto-5-methylthiopentene dioxygenase: ADI1 (100547720).
11. 4-Methylthio-2-oxobutanoic acid => L-Methionine. 4-Methylthio-2-oxobutanoic acid + L-Glutamate <=> L-Methionine + 2-Oxoglutarate (R07396, EC 2.6.1.5). Catalysed by tyrosine aminotransferase: TAT (100549583).

Further reactions
  L-Cystathionine => L-Homocysteine. L-Cystathionine + H2O <=> L-Homocysteine + Ammonia + Pyruvate (R01286, EC 4.4.1.13). Catalysed by kynurenine---oxoglutarate transaminase / cysteine-S-conjugate beta-lyase / glutamine---phenylpyruvate transaminase: KYAT1 (100545698), KYAT3 (100546759).
  L-Homocysteine => L-Methionine. 5-Methyltetrahydrofolate + L-Homocysteine <=> Tetrahydrofolate + L-Methionine (R00946, EC 2.1.1.13). Catalysed by 5-methyltetrahydrofolate--homocysteine methyltransferase: MTR (100549200).
  L-Cystathionine <=> L-Cysteine. L-Cystathionine + H2O <=> L-Cysteine + Ammonia + 2-Oxobutanoate (R01001, EC 4.4.1.1). Catalysed by cystathionine gamma-lyase: CTH (100541672).
  4-Methylthio-2-oxobutanoic acid => L-Methionine. L-Methionine + H2O + Oxygen <=> 4-Methylthio-2-oxobutanoic acid + Ammonia + Hydrogen peroxide (R00648, EC 1.4.3.2). Catalysed by L-amino-acid oxidase: IL4I1 (100540143).
  S-Adenosyl-L-methionine => S-Adenosyl-L-homocysteine. S-Adenosyl-L-methionine + Glycine <=> S-Adenosyl-L-homocysteine + Sarcosine (R00367, EC 2.1.1.20). Catalysed by glycine N-methyltransferase: GNMT (100540940).
  S-Adenosylmethioninamine => 5'-Methylthioadenosine. S-Adenosylmethioninamine + Spermidine <=> 5'-Methylthioadenosine + Spermine (R02869, EC 2.5.1.22). Catalysed by spermine synthase: SMS (100549711).
  1,2-Dihydroxy-5-(methylthio)pent-1-en-3-one => 3-(Methylthio)propanoate. 1,2-Dihydroxy-5-(methylthio)pent-1-en-3-one + Oxygen <=> 3-(Methylthio)propanoate + Formate + CO (R07363, EC 1.13.11.53). Catalysed by 1,2-dihydroxy-3-keto-5-methylthiopentene dioxygenase: ADI1.
  L-Homocysteine => L-Methionine. Betaine + L-Homocysteine <=> N,N-Dimethylglycine + L-Methionine (R02821, EC 2.1.1.5). Catalysed by betaine-homocysteine S-methyltransferase: LOC100541641 (100541641).
  2-Oxobutanoate <=> (S)-2-Aminobutanoate. (S)-2-Aminobutanoate + 2-Oxoglutarate <=> 2-Oxobutanoate + L-Glutamate (R10991, EC 2.6.1.42). Catalysed by branched-chain amino acid aminotransferase: BCAT1 (100539235).
  (S)-2-Aminobutanoate => gamma-L-Glutamyl-L-2-aminobutyrate. ATP + L-Glutamate + (S)-2-Aminobutanoate <=> ADP + Orthophosphate + gamma-L-Glutamyl-L-2-aminobutyrate (R10993, EC 6.3.2.2). Catalysed by glutamate---cysteine ligase catalytic subunit: GCLC (100543712); glutamate---cysteine ligase regulatory subunit: GCLM (100545839).
  gamma-L-Glutamyl-L-2-aminobutyrate => Ophthalmate. ATP + gamma-L-Glutamyl-L-2-aminobutyrate + Glycine <=> ADP + Orthophosphate + Ophthalmate (R10994, EC 6.3.2.3). Catalysed by glutathione synthase: GSS (100543116).
  2-Oxobutanoate <=> (S)-2-Aminobutanoate. L-Alanine + 2-Oxobutanoate <=> Pyruvate + (S)-2-Aminobutanoate (R10992, EC 2.6.1.44). Catalysed by alanine-glyoxylate transaminase / (R)-3-amino-2-methylpropionate-pyruvate transaminase: AGXT2 (100541842).
  L-Cysteine <=> Pyruvate. L-Cysteine + H2O <=> Hydrogen sulfide + Pyruvate + Ammonia (R00782, EC 4.4.1.1, 4.4.1.13). Catalysed by kynurenine---oxoglutarate transaminase / cysteine-S-conjugate beta-lyase / glutamine---phenylpyruvate transaminase: KYAT1, KYAT3; cystathionine gamma-lyase: CTH.
  L-Cysteine => 3-Sulfino-L-alanine. L-Cysteine + Oxygen <=> 3-Sulfino-L-alanine (R00893, EC 1.13.11.20). Catalysed by cysteine dioxygenase: CDO1 (100546165).
  3-Sulfino-L-alanine => 3-Sulfinylpyruvate. 3-Sulfino-L-alanine + 2-Oxoglutarate <=> 3-Sulfinylpyruvate + L-Glutamate (R02619, EC 2.6.1.1). Catalysed by aspartate aminotransferase, cytoplasmic: GOT1 (100546713); aspartate aminotransferase, mitochondrial: GOT2 (100547588).
  L-Cysteine <=> Mercaptopyruvate. L-Cysteine + 2-Oxoglutarate <=> Mercaptopyruvate + L-Glutamate (R00895, EC 2.6.1.3). Catalysed by cysteine transaminase: CISD1 (100539709).
  Mercaptopyruvate => 3-Mercaptolactate. 3-Mercaptolactate + NAD+ <=> Mercaptopyruvate + NADH + H+ (R03104, EC 1.1.1.27). Catalysed by L-lactate dehydrogenase: LDHB (100547460), LDHA (100550282).
  Mercaptopyruvate => Pyruvate. Mercaptopyruvate + Thioredoxin <=> Hydrogen sulfide + Pyruvate + Thioredoxin disulfide (R03105, EC 2.8.1.2). Catalysed by thiosulfate/3-mercaptopyruvate sulfurtransferase: TST (100538457), MPST (100546628).
  L-Cysteine <=> Mercaptopyruvate. L-Cysteine + 2-Oxoglutarate <=> Mercaptopyruvate + Glutamate (R00896, EC 2.6.1.1). Catalysed by aspartate aminotransferase, cytoplasmic: GOT1; aspartate aminotransferase, mitochondrial: GOT2.
  L-Cysteate <=> 3-Sulfopyruvate. L-Cysteate + 2-Oxoglutarate <=> 3-Sulfopyruvate + L-Glutamate (R02433, EC 2.6.1.1). Catalysed by aspartate aminotransferase, cytoplasmic: GOT1; aspartate aminotransferase, mitochondrial: GOT2.
  L-Cystine => Thiocysteine. L-Cystine + H2O <=> Pyruvate + Ammonia + Thiocysteine (R02408, EC 4.4.1.1, 4.4.1.13). Catalysed by kynurenine---oxoglutarate transaminase / cysteine-S-conjugate beta-lyase / glutamine---phenylpyruvate transaminase: KYAT1, KYAT3; cystathionine gamma-lyase: CTH.
  L-Serine => Dehydroalanine. L-Serine <=> Dehydroalanine + H2O (R00590, EC 4.3.1.17). Catalysed by L-serine/L-threonine ammonia-lyase: SDSL (100539678).
  O-Phospho-L-serine <=> 3-Phosphonooxypyruvate. O-Phospho-L-serine + 2-Oxoglutarate <=> 3-Phosphonooxypyruvate + L-Glutamate (R04173, EC 2.6.1.52). Catalysed by phosphoserine aminotransferase: PSAT1 (100544529).
  3-Phosphonooxypyruvate <=> 3-Phospho-D-glycerate. 3-Phospho-D-glycerate + NAD+ <=> 3-Phosphonooxypyruvate + NADH + H+ (R01513, EC 1.1.1.95). Catalysed by D-3-phosphoglycerate dehydrogenase / 2-oxoglutarate reductase: PHGDH (100540490).
  (2R)-3-Sulfolactate <=> 3-Sulfopyruvate. (2R)-3-Sulfolactate + NAD+ <=> 3-Sulfopyruvate + NADH + H+ (R07136, EC 1.1.1.37). Catalysed by malate dehydrogenase: MDH1 (100539955); malate dehydrogenase: MDH2 (100544516).

Name of this pathway: Cysteine and methionine metabolism - Meleagris gallopavo (turkey)
KEGG pathway mgp00270
Class: Metabolism > Amino acid metabolism

Modules complete in this genome
  Methionine degradation (M00035)
  Cysteine biosynthesis, homocysteine + serine => cysteine (M00338)
